NADH dehydrogenase in Thermobifida fusca UPMC 901

Genome GCF_015034585.1 (Actinomycetota); 14 of 15 orthologous groups present.

- NuoB, NADH:ubiquinone oxidoreductase 20 kD subunit (chain B) or related Fe-S oxidoreductase (COG0377; EC 7.1.1.2): IM867_RS01690 (WP_011293117.1, 185 aa)
  a ubiquinone + NADH + 5 H(+)(in) = a ubiquinol + NAD(+) + 4 H(+)(out)
- NuoD, NADH:ubiquinone oxidoreductase 49 kD subunit (chain D) (COG0649; EC 7.1.1.2): IM867_RS01680 (WP_011293115.1, 434 aa)
  a ubiquinone + NADH + 5 H(+)(in) = a ubiquinol + NAD(+) + 4 H(+)(out)
- NuoK, NADH:ubiquinone oxidoreductase subunit 11 or 4L (chain K) (COG0713; EC 7.1.1.2): IM867_RS01645 (WP_016189259.1, 99 aa)
  a ubiquinone + NADH + 5 H(+)(in) = a ubiquinol + NAD(+) + 4 H(+)(out)
- NuoA, NADH:ubiquinone oxidoreductase subunit 3 (chain A) (COG0838; EC 7.1.1.2): IM867_RS01695 (WP_011293118.1, 119 aa)
  a ubiquinone + NADH + 5 H(+)(in) = a ubiquinol + NAD(+) + 4 H(+)(out)
- NuoJ, NADH:ubiquinone oxidoreductase subunit 6 (chain J) (COG0839; EC 7.1.1.2): IM867_RS01650 (WP_011293109.1, 286 aa)
  a ubiquinone + NADH + 5 H(+)(in) = a ubiquinol + NAD(+) + 4 H(+)(out)
- NuoC, NADH:ubiquinone oxidoreductase 27 kD subunit (chain C) (COG0852; EC 7.1.1.2): IM867_RS01685 (WP_011293116.1, 252 aa)
  a ubiquinone + NADH + 5 H(+)(in) = a ubiquinol + NAD(+) + 4 H(+)(out)
- NuoH, NADH:ubiquinone oxidoreductase subunit 1 (chain H) (COG1005; EC 7.1.1.2): IM867_RS01660 (WP_011293111.1, 452 aa)
  a ubiquinone + NADH + 5 H(+)(in) = a ubiquinol + NAD(+) + 4 H(+)(out)
- NuoN, NADH:ubiquinone oxidoreductase subunit 2 (chain N) (COG1007; EC 7.1.1.2): IM867_RS01630 (WP_011293105.1, 549 aa)
  a ubiquinone + NADH + 5 H(+)(in) = a ubiquinol + NAD(+) + 4 H(+)(out)
- NuoM, NADH:ubiquinone oxidoreductase subunit 4 (chain M) (COG1008; EC 7.1.1.2): IM867_RS01635 (WP_193587404.1, 521 aa)
  a ubiquinone + NADH + 5 H(+)(in) = a ubiquinol + NAD(+) + 4 H(+)(out)
- NuoL, Membrane H+-translocase/NADH:ubiquinone oxidoreductase subunit 5 (chain L)/Multisubunit Na+/H+ antiporter, MnhA subunit (COG1009; EC 7.1.1.2): IM867_RS01640 (WP_016189258.1, 648 aa), IM867_RS06035 (WP_061783885.1, 982 aa)
  a ubiquinone + NADH + 5 H(+)(in) = a ubiquinol + NAD(+) + 4 H(+)(out)
- NuoG, NADH dehydrogenase/NADH:ubiquinone oxidoreductase 75 kD subunit (chain G) (COG1034; EC 7.1.1.2): IM867_RS01665 (WP_193587405.1, 827 aa)
  a ubiquinone + NADH + 5 H(+)(in) = a ubiquinol + NAD(+) + 4 H(+)(out)
- NuoI, Formate hydrogenlyase subunit 6/NADH:ubiquinone oxidoreductase 23 kD subunit (chain I) (COG1143; EC 7.1.1.2): IM867_RS01655 (WP_011293110.1, 183 aa)
  a ubiquinone + NADH + 5 H(+)(in) = a ubiquinol + NAD(+) + 4 H(+)(out)
- NuoF, NADH:ubiquinone oxidoreductase, NADH-binding 51 kD subunit (chain F) (COG1894; EC 7.1.1.2): IM867_RS01670 (WP_011293113.1, 438 aa)
  a ubiquinone + NADH + 5 H(+)(in) = a ubiquinol + NAD(+) + 4 H(+)(out)
- NuoE, NADH:ubiquinone oxidoreductase 24 kD subunit (chain E) (COG1905; EC 7.1.1.2): IM867_RS01675 (WP_011293114.1, 239 aa)
  a ubiquinone + NADH + 5 H(+)(in) = a ubiquinol + NAD(+) + 4 H(+)(out)
Not found in this genome: NDUFA12 (COG3761)
